One subsystem of AGORA2 Photobacterium angustum S14, a genome-scale metabolic model of Photobacterium angustum S14, version 2.01: 23 reactions and 17 genes.
Reactions are grouped by the subsystem they have in other AGORA2 strains.

1. Deoxyribokinase, EC 2.7.1.15
   ATP + 2-deoxy-D-ribose -> 2-deoxy-D-ribose 5-phosphate(2-) + ADP + H+  (cytoplasm)
   Genes: Photobacterium_angustum_S14__.RAST.CDS.3037
   Rhea 30874; KEGG R02750; MetaNetX MNXR97781

2. 2-Deoxy-D-ribose-5-phosphate acetaldehyde-lyase, EC 4.1.2.4
   2-deoxy-D-ribose 5-phosphate(2-) <-> Acetaldehyde + Glyceraldehyde 3-phosphate  (cytoplasm)
   Genes: Photobacterium_angustum_S14__.RAST.CDS.2676
   MetaNetX MNXR50871

3. Transaldolase, EC 2.2.1.2
   Glyceraldehyde 3-phosphate + Sedoheptulose 7-phosphate <-> D-Erythrose 4-phosphate + D-Fructose 6-phosphate  (cytoplasm)
   Genes: Photobacterium_angustum_S14__.RAST.CDS.4267
   KEGG R01827; MetaNetX MNXR104715

4. Sedoheptulose 1,7-bisphosphate D-glyceraldehyde-3-phosphate-lyase, EC 4.1.2.13
   Sedoheptulose 1,7-bisphosphate <-> Dihydroxyacetone phosphate + D-Erythrose 4-phosphate  (cytoplasm)
   Genes: Photobacterium_angustum_S14__.RAST.CDS.741 or Photobacterium_angustum_S14__.RAST.CDS.3690
   MetaNetX MNXR2186

5. Transketolase, EC 2.2.1.1
   D-Erythrose 4-phosphate + D-xylulose 5-phosphate(2-) <-> D-Fructose 6-phosphate + Glyceraldehyde 3-phosphate  (cytoplasm)
   Genes: Photobacterium_angustum_S14__.RAST.CDS.4268
   KEGG R01830; MetaNetX MNXR104869

6. Transketolase, EC 2.2.1.1
   alpha-D-Ribose 5-phosphate + D-xylulose 5-phosphate(2-) <-> Glyceraldehyde 3-phosphate + Sedoheptulose 7-phosphate  (cytoplasm)
   Genes: Photobacterium_angustum_S14__.RAST.CDS.4268
   MetaNetX MNXR104868

7. ATPSedoheptulose 7-phosphate 1-phosphotransferase, EC 2.7.1.11
   ATP + Sedoheptulose 7-phosphate -> ADP + H+ + Sedoheptulose 1,7-bisphosphate  (cytoplasm)
   Genes: Photobacterium_angustum_S14__.RAST.CDS.201
   MetaNetX MNXR4174

8. 2-Deoxy-D-Ribose 1-Phosphate 1, 5-Phosphomutase Ec:5.4.2.7
   2-Deoxy-D-ribose 1-phosphate <-> 2-deoxy-D-ribose 5-phosphate(2-)  (cytoplasm)
   Genes: Photobacterium_angustum_S14__.RAST.CDS.2674
   MetaNetX MNXR4396

9. beta-D-Glucose-6-phosphateNADP+ 1-oxoreductase, EC 1.1.1.49
   beta-D-glucose 6-phosphate + NADP+ <-> 6-phospho-D-glucono-1,5-lactone + H+ + NADPH  (cytoplasm)
   Genes: Photobacterium_angustum_S14__.RAST.CDS.2143
   MetaNetX MNXR2456

10. 6-Phosphogluconolactonase, EC 3.1.1.31
   6-phospho-D-glucono-1,5-lactone + H2O -> 6-Phospho-D-gluconate + H+  (cytoplasm)
   Genes: Photobacterium_angustum_S14__.RAST.CDS.2142
   Rhea 12559; KEGG R02035; MetaNetX MNXR102539

11. 6-phosphogluconate dehydratase, EC 4.2.1.12
   6-Phospho-D-gluconate -> 2-Dehydro-3-deoxy-D-gluconate 6-phosphate + H2O  (cytoplasm)
   Genes: Photobacterium_angustum_S14__.RAST.CDS.2618
   MetaNetX MNXR1874

12. 2-dehydro-3-deoxy-phosphogluconate aldolase, EC 4.1.2.14
   2-Dehydro-3-deoxy-D-gluconate 6-phosphate -> Glyceraldehyde 3-phosphate + Pyruvate  (cytoplasm)

13. Phosphogluconate Dehydrogenase, EC 1.1.1.351, 1.1.1.44
   6-Phospho-D-gluconate + NADP+ -> CO2 + NADPH + D-ribulose 5-phosphate(2-)  (cytoplasm)
   Genes: Photobacterium_angustum_S14__.RAST.CDS.2141
   Rhea 10119; KEGG R01528; MetaNetX MNXR100389

14. Ribulose 5-Phosphate 3-Epimerase, EC 5.1.3.1
   D-ribulose 5-phosphate(2-) <-> D-xylulose 5-phosphate(2-)  (cytoplasm)
   Genes: Photobacterium_angustum_S14__.RAST.CDS.163
   KEGG R01529; MetaNetX MNXR104083

15. Ribose-5-Phosphate Isomerase, EC 5.3.1.6
   alpha-D-Ribose 5-phosphate <-> D-ribulose 5-phosphate(2-)  (cytoplasm)
   Genes: Photobacterium_angustum_S14__.RAST.CDS.745
   MetaNetX MNXR104084

16. phosphogluconate dehydrogenase, NAD-dependent
   6-Phospho-D-gluconate + NAD+ -> CO2 + NADH + D-ribulose 5-phosphate(2-)  (cytoplasm)
   Genes: Photobacterium_angustum_S14__.RAST.CDS.2141
   MetaNetX MNXR22552

17. glucose 6-phosphate dehydrogenase
   D-Glucose 6-phosphate + NADP+ -> 6-phospho-D-glucono-1,5-lactone + H+ + NADPH  (cytoplasm)
   Genes: Photobacterium_angustum_S14__.RAST.CDS.2143

18. Glucose dehydrogenase (ubiquinone-8 as acceptor), periplasmatic
   D-glucose [periplasm] + H2O [periplasm] + Ubiquinone-8 [cytoplasm] -> D-gluconate [periplasm] + H+ [periplasm] + Ubiquinol-8 [cytoplasm]

19. gluconokinase, EC 2.7.1.12
   ATP + D-gluconate -> 6-Phospho-D-gluconate + ADP + H+  (cytoplasm)
   Genes: Photobacterium_angustum_S14__.RAST.CDS.2617
   Rhea 19436; KEGG R01737; MetaNetX MNXR100390

20. Phosphopentomutase, EC 5.4.2.-, 5.4.2.2, 5.4.2.7
   alpha-D-Ribose 1-phosphate <-> alpha-D-Ribose 5-phosphate  (cytoplasm)
   Genes: Photobacterium_angustum_S14__.RAST.CDS.2674
   MetaNetX MNXR103115

21. Phosphoribosylpyrophosphate Synthetase, EC 2.7.6.1
   ATP + alpha-D-Ribose 5-phosphate <-> AMP + H+ + 5-Phospho-alpha-D-ribose 1-diphosphate  (cytoplasm)
   Genes: Photobacterium_angustum_S14__.RAST.CDS.928
   MetaNetX MNXR103215

22. Ribokinase, EC 2.7.1.15
   ATP + D-ribose -> ADP + H+ + alpha-D-Ribose 5-phosphate  (cytoplasm)
   Genes: Photobacterium_angustum_S14__.RAST.CDS.3037
   MetaNetX MNXR103431

23. Xylulokinase, EC 2.7.1.17
   ATP + D-xylulose -> ADP + H+ + D-xylulose 5-phosphate(2-)  (cytoplasm)
   Genes: Photobacterium_angustum_S14__.RAST.CDS.3455
   KEGG R01639; MetaNetX MNXR105255

Genes: Photobacterium_angustum_S14__.RAST.CDS.3037, Photobacterium_angustum_S14__.RAST.CDS.2676, Photobacterium_angustum_S14__.RAST.CDS.2618, Photobacterium_angustum_S14__.RAST.CDS.741, Photobacterium_angustum_S14__.RAST.CDS.3690, Photobacterium_angustum_S14__.RAST.CDS.2143, Photobacterium_angustum_S14__.RAST.CDS.2141, Photobacterium_angustum_S14__.RAST.CDS.2617, Photobacterium_angustum_S14__.RAST.CDS.201, Photobacterium_angustum_S14__.RAST.CDS.2142, Photobacterium_angustum_S14__.RAST.CDS.2674, Photobacterium_angustum_S14__.RAST.CDS.928, Photobacterium_angustum_S14__.RAST.CDS.163, Photobacterium_angustum_S14__.RAST.CDS.745, Photobacterium_angustum_S14__.RAST.CDS.4267, Photobacterium_angustum_S14__.RAST.CDS.4268, Photobacterium_angustum_S14__.RAST.CDS.3455

Subsystem: Pentose phosphate pathway